Chromatin organisation > post-translational histone modification > histone lysine methylation > class-I histone methyltransferase activities > PRC2 histone methylation complex
Selaginella moellendorffii, MapMan bin assignment (PLAZA 5.0)

Identifier: 12.3.3.2.1
Parent bin: Chromatin organisation > post-translational histone modification > histone lysine methylation > class-I histone methyltransferase activities
Child terms with annotated genes: Chromatin organisation > post-translational histone modification > histone lysine methylation > class-I histone methyltransferase activities > PRC2 histone methylation complex > VRN/FIS/EMF core subcomplexes (5); Chromatin organisation > post-translational histone modification > histone lysine methylation > class-I histone methyltransferase activities > PRC2 histone methylation complex > associated protein factors (5)

Chromatin organisation > post-translational histone modification > histone lysine methylation > class-I histone methyltransferase activities > PRC2 histone methylation complex > VRN/FIS/EMF core subcomplexes (5):
SMO196G0209, SMO200G0157, SMO111G0164, SMO347G0342, SMO338G0016

Chromatin organisation > post-translational histone modification > histone lysine methylation > class-I histone methyltransferase activities > PRC2 histone methylation complex > associated protein factors (5):
SMO116G0337, SMO140G0045, SMO143G0134, SMO147G0282, SMO334G0067
